AMP biosynthesis via de novo pathway in Candidatus Methanomassiliicoccus intestinalis Issoire-Mx1

Class: Purine metabolism. Proteins placed by automatic annotation (unreviewed entries).

Sub-pathway: AMP from IMP
Step 1 of 2: adenylosuccinate synthase (EC 6.3.4.4). Genes: purA (MMINT_12290, R9T7D2)
  IMP + L-aspartate + GTP = N(6)-(1,2-dicarboxyethyl)-AMP + GDP + phosphate + 2 H(+) [RHEA:15753]
Step 2 of 2: adenylosuccinate lyase (EC 4.3.2.2). Genes: MMINT_10940 (R9T6S6)
  (2S)-2-[5-amino-1-(5-phospho-beta-D-ribosyl)imidazole-4-carboxamido]succinate = 5-amino-1-(5-phospho-beta-D-ribosyl)imidazole-4-carboxamide + fumarate [RHEA:23920]
  N(6)-(1,2-dicarboxyethyl)-AMP = fumarate + AMP [RHEA:16853]
